One subsystem of EMBL GEMs Oceanobacillus iheyensis HTE831, a genome-scale metabolic model of Oceanobacillus iheyensis HTE831: 4 reactions and 3 genes.
The model file names no subsystems; reactions are grouped by the subsystem or pathway that their identifiers have in BiGG, VMH, KEGG or MetaCyc, so a group may be only a fragment of its pathway.

- H2O + NMN -> Phosphate + N Ribosylnicotinamide C11H15N2O5 in the cytosol. Nicotinamide ribonucleotide phosphohydrolase (EC 3.1.3.5), encoded by WP_011066764.1.
- Phosphate + N Ribosylnicotinamide C11H15N2O5 <-> H+ + Nicotinamide + Alpha-D-Ribose 1-phosphate in the cytosol. Purine nucleoside phosphorylase (EC 2.4.2.1), encoded by WP_011066241.1 or WP_011066737.1.
- H+ + Nicotinate + Alpha-D-Ribose 1-phosphate -> Phosphate + Nicotinate D-ribonucleoside in the cytosol. Nucleotide phosphatase (EC 2.4.2.1), no gene assigned.
- ATP + Nicotinate D-ribonucleoside -> ADP + H+ + Nicotinate D-ribonucleotide in the cytosol. Nicotinate D-ribonucleotide synthase (ATP) (EC 2.7.1.173), encoded by WP_011066764.1.

Subsystem: NAD Metabolism